A KEGG organism pathway
Organism: Elizabethkingia sp. 2-6 (Prokaryotes > Bacteria > Bacteroidota > Elizabethkingia)
The steps and any description are KEGG's general ones. This genome's genes are matched to them by orthology.

Reaction sequence 1:
Step 1: Acetyl-[acyl-carrier protein] + Malonyl-[acyl-carrier protein] => Acetoacetyl-[acp]. Acetyl-[acyl-carrier protein] + Malonyl-[acyl-carrier protein] <=> Acetoacetyl-[acp] + CO2 + Acyl-carrier protein (R04355, EC 2.3.1.179). Catalysed by 3-oxoacyl-[acyl-carrier-protein] synthase II: fabF (FCS00_09035), fabF (FCS00_02665), fabF (FCS00_03700).
Step 2: Acetoacetyl-[acp] <=> (3R)-3-Hydroxybutanoyl-[acyl-carrier protein]. (3R)-3-Hydroxybutanoyl-[acyl-carrier protein] + NADP+ <=> Acetoacetyl-[acp] + NADPH + H+ (R04533, EC 1.1.1.100). Catalysed by 3-oxoacyl-[acyl-carrier protein] reductase: fabG (FCS00_10680).
Step 3: (3R)-3-Hydroxybutanoyl-[acyl-carrier protein] <=> But-2-enoyl-[acyl-carrier protein]. (3R)-3-Hydroxybutanoyl-[acyl-carrier protein] <=> But-2-enoyl-[acyl-carrier protein] + H2O (R04428, EC 4.2.1.59). Catalysed by UDP-3-O-[3-hydroxymyristoyl] N-acetylglucosamine deacetylase / 3-hydroxyacyl-[acyl-carrier-protein] dehydratase: FCS00_16790.
Step 4: But-2-enoyl-[acyl-carrier protein] <=> Butyryl-[acp]. Butyryl-[acp] + NAD+ <=> But-2-enoyl-[acyl-carrier protein] + NADH + H+ (R04429, EC 1.3.1.9). Catalysed by enoyl-[acyl-carrier protein] reductase / trans-2-enoyl-CoA reductase (NAD+): FCS00_16160; enoyl-[acyl-carrier protein] reductase II: FCS00_03955.
Step 5: Butyryl-[acp] + Malonyl-[acyl-carrier protein] => 3-Oxohexanoyl-[acp]. Butyryl-[acp] + Malonyl-[acyl-carrier protein] <=> 3-Oxohexanoyl-[acp] + CO2 + Acyl-carrier protein (R04952, EC 2.3.1.179). Catalysed by 3-oxoacyl-[acyl-carrier-protein] synthase II: fabF.
Step 6: 3-Oxohexanoyl-[acp] <=> (3R)-3-Hydroxyhexanoyl-[acyl-carrier protein]. (3R)-3-Hydroxyhexanoyl-[acyl-carrier protein] + NADP+ <=> 3-Oxohexanoyl-[acp] + NADPH + H+ (R04953, EC 1.1.1.100). Catalysed by 3-oxoacyl-[acyl-carrier protein] reductase: fabG.
Step 7: (3R)-3-Hydroxyhexanoyl-[acyl-carrier protein] <=> trans-Hex-2-enoyl-[acp]. (3R)-3-Hydroxyhexanoyl-[acyl-carrier protein] <=> trans-Hex-2-enoyl-[acp] + H2O (R04954, EC 4.2.1.59). Catalysed by UDP-3-O-[3-hydroxymyristoyl] N-acetylglucosamine deacetylase / 3-hydroxyacyl-[acyl-carrier-protein] dehydratase: FCS00_16790.
Step 8: trans-Hex-2-enoyl-[acp] <=> Hexanoyl-[acp]. Hexanoyl-[acp] + NAD+ <=> trans-Hex-2-enoyl-[acp] + NADH + H+ (R04955, EC 1.3.1.9). Catalysed by enoyl-[acyl-carrier protein] reductase / trans-2-enoyl-CoA reductase (NAD+): FCS00_16160; enoyl-[acyl-carrier protein] reductase II: FCS00_03955.
Step 9: Hexanoyl-[acp] + Malonyl-[acyl-carrier protein] => 3-Oxooctanoyl-[acp]. Hexanoyl-[acp] + Malonyl-[acyl-carrier protein] <=> 3-Oxooctanoyl-[acp] + CO2 + Acyl-carrier protein (R04957, EC 2.3.1.179). Catalysed by 3-oxoacyl-[acyl-carrier-protein] synthase II: fabF.
Step 10: 3-Oxooctanoyl-[acp] <=> (3R)-3-Hydroxyoctanoyl-[acyl-carrier protein]. (3R)-3-Hydroxyoctanoyl-[acyl-carrier protein] + NADP+ <=> 3-Oxooctanoyl-[acp] + NADPH + H+ (R04536, EC 1.1.1.100). Catalysed by 3-oxoacyl-[acyl-carrier protein] reductase: fabG.
Step 11: (3R)-3-Hydroxyoctanoyl-[acyl-carrier protein] <=> trans-Oct-2-enoyl-[acp]. (3R)-3-Hydroxyoctanoyl-[acyl-carrier protein] <=> trans-Oct-2-enoyl-[acp] + H2O (R04537, EC 4.2.1.59). Catalysed by UDP-3-O-[3-hydroxymyristoyl] N-acetylglucosamine deacetylase / 3-hydroxyacyl-[acyl-carrier-protein] dehydratase: FCS00_16790.
Step 12: trans-Oct-2-enoyl-[acp] <=> Octanoyl-[acp]. Octanoyl-[acp] + NAD+ <=> trans-Oct-2-enoyl-[acp] + NADH + H+ (R04958, EC 1.3.1.9). Catalysed by enoyl-[acyl-carrier protein] reductase / trans-2-enoyl-CoA reductase (NAD+): FCS00_16160; enoyl-[acyl-carrier protein] reductase II: FCS00_03955.
Step 13: Octanoyl-[acp] + Malonyl-[acyl-carrier protein] => 3-Oxodecanoyl-[acp]. Octanoyl-[acp] + Malonyl-[acyl-carrier protein] <=> 3-Oxodecanoyl-[acp] + CO2 + Acyl-carrier protein (R04960, EC 2.3.1.179). Catalysed by 3-oxoacyl-[acyl-carrier-protein] synthase II: fabF.
Step 14: 3-Oxodecanoyl-[acp] <=> (3R)-3-Hydroxydecanoyl-[acyl-carrier protein]. (3R)-3-Hydroxydecanoyl-[acyl-carrier protein] + NADP+ <=> 3-Oxodecanoyl-[acp] + NADPH (R04534, EC 1.1.1.100). Catalysed by 3-oxoacyl-[acyl-carrier protein] reductase: fabG.
Step 15: (3R)-3-Hydroxydecanoyl-[acyl-carrier protein] <=> trans-Dec-2-enoyl-[acp]. (3R)-3-Hydroxydecanoyl-[acyl-carrier protein] <=> trans-Dec-2-enoyl-[acp] + H2O (R04535, EC 4.2.1.59). Catalysed by UDP-3-O-[3-hydroxymyristoyl] N-acetylglucosamine deacetylase / 3-hydroxyacyl-[acyl-carrier-protein] dehydratase: FCS00_16790.
Step 16: trans-Dec-2-enoyl-[acp] <=> Decanoyl-[acp]. Decanoyl-[acp] + NAD+ <=> trans-Dec-2-enoyl-[acp] + NADH + H+ (R04961, EC 1.3.1.9). Catalysed by enoyl-[acyl-carrier protein] reductase / trans-2-enoyl-CoA reductase (NAD+): FCS00_16160; enoyl-[acyl-carrier protein] reductase II: FCS00_03955.
Step 17: Decanoyl-[acp] + Malonyl-[acyl-carrier protein] => 3-Oxododecanoyl-[acp]. Decanoyl-[acp] + Malonyl-[acyl-carrier protein] <=> 3-Oxododecanoyl-[acp] + CO2 + Acyl-carrier protein (R04963, EC 2.3.1.179). Catalysed by 3-oxoacyl-[acyl-carrier-protein] synthase II: fabF.
Step 18: 3-Oxododecanoyl-[acp] <=> (3R)-3-Hydroxydodecanoyl-[acyl-carrier protein]. (3R)-3-Hydroxydodecanoyl-[acyl-carrier protein] + NADP+ <=> 3-Oxododecanoyl-[acp] + NADPH + H+ (R04964, EC 1.1.1.100). Catalysed by 3-oxoacyl-[acyl-carrier protein] reductase: fabG.
Step 19: (3R)-3-Hydroxydodecanoyl-[acyl-carrier protein] <=> trans-Dodec-2-enoyl-[acp]. (3R)-3-Hydroxydodecanoyl-[acyl-carrier protein] <=> trans-Dodec-2-enoyl-[acp] + H2O (R04965, EC 4.2.1.59). Catalysed by UDP-3-O-[3-hydroxymyristoyl] N-acetylglucosamine deacetylase / 3-hydroxyacyl-[acyl-carrier-protein] dehydratase: FCS00_16790.
Step 20: trans-Dodec-2-enoyl-[acp] <=> Dodecanoyl-[acyl-carrier protein]. Dodecanoyl-[acyl-carrier protein] + NAD+ <=> trans-Dodec-2-enoyl-[acp] + NADH + H+ (R04724, EC 1.3.1.9). Catalysed by enoyl-[acyl-carrier protein] reductase / trans-2-enoyl-CoA reductase (NAD+): FCS00_16160; enoyl-[acyl-carrier protein] reductase II: FCS00_03955.
Step 21: Dodecanoyl-[acyl-carrier protein] + Malonyl-[acyl-carrier protein] => 3-Oxotetradecanoyl-[acp]. Dodecanoyl-[acyl-carrier protein] + Malonyl-[acyl-carrier protein] <=> 3-Oxotetradecanoyl-[acp] + CO2 + Acyl-carrier protein (R04726, EC 2.3.1.179). Catalysed by 3-oxoacyl-[acyl-carrier-protein] synthase II: fabF.
Step 22: 3-Oxotetradecanoyl-[acp] <=> (3R)-3-Hydroxytetradecanoyl-[acyl-carrier protein]. (3R)-3-Hydroxytetradecanoyl-[acyl-carrier protein] + NADP+ <=> 3-Oxotetradecanoyl-[acp] + NADPH + H+ (R04566, EC 1.1.1.100). Catalysed by 3-oxoacyl-[acyl-carrier protein] reductase: fabG.
Step 23: (3R)-3-Hydroxytetradecanoyl-[acyl-carrier protein] <=> trans-Tetradec-2-enoyl-[acp]. (3R)-3-Hydroxytetradecanoyl-[acyl-carrier protein] <=> trans-Tetradec-2-enoyl-[acp] + H2O (R04568, EC 4.2.1.59). Catalysed by UDP-3-O-[3-hydroxymyristoyl] N-acetylglucosamine deacetylase / 3-hydroxyacyl-[acyl-carrier-protein] dehydratase: FCS00_16790.
Step 24: trans-Tetradec-2-enoyl-[acp] <=> Tetradecanoyl-[acp]. Tetradecanoyl-[acp] + NAD+ <=> trans-Tetradec-2-enoyl-[acp] + NADH + H+ (R04966, EC 1.3.1.9). Catalysed by enoyl-[acyl-carrier protein] reductase / trans-2-enoyl-CoA reductase (NAD+): FCS00_16160; enoyl-[acyl-carrier protein] reductase II: FCS00_03955.
Step 25: Tetradecanoyl-[acp] + Malonyl-[acyl-carrier protein] => 3-Oxohexadecanoyl-[acp]. Tetradecanoyl-[acp] + Malonyl-[acyl-carrier protein] <=> 3-Oxohexadecanoyl-[acp] + CO2 + Acyl-carrier protein (R04968, EC 2.3.1.179). Catalysed by 3-oxoacyl-[acyl-carrier-protein] synthase II: fabF.
Step 26: 3-Oxohexadecanoyl-[acp] <=> (3R)-3-Hydroxypalmitoyl-[acyl-carrier protein]. (3R)-3-Hydroxypalmitoyl-[acyl-carrier protein] + NADP+ <=> 3-Oxohexadecanoyl-[acp] + NADPH + H+ (R04543, EC 1.1.1.100). Catalysed by 3-oxoacyl-[acyl-carrier protein] reductase: fabG.
Step 27: (3R)-3-Hydroxypalmitoyl-[acyl-carrier protein] <=> trans-Hexadec-2-enoyl-[acp]. (3R)-3-Hydroxypalmitoyl-[acyl-carrier protein] <=> trans-Hexadec-2-enoyl-[acp] + H2O (R04544, EC 4.2.1.59). Catalysed by UDP-3-O-[3-hydroxymyristoyl] N-acetylglucosamine deacetylase / 3-hydroxyacyl-[acyl-carrier-protein] dehydratase: FCS00_16790.
Step 28: trans-Hexadec-2-enoyl-[acp] <=> Hexadecanoyl-[acp]. Hexadecanoyl-[acp] + NAD+ <=> trans-Hexadec-2-enoyl-[acp] + NADH + H+ (R04969, EC 1.3.1.9). Catalysed by enoyl-[acyl-carrier protein] reductase / trans-2-enoyl-CoA reductase (NAD+): FCS00_16160; enoyl-[acyl-carrier protein] reductase II: FCS00_03955.

Reaction sequence 2 (genes listed for only part of it):
Step 1: Acetyl-CoA <=> Malonyl-CoA. ATP + Acetyl-CoA + HCO3- <=> ADP + Orthophosphate + Malonyl-CoA (R00742, EC 6.4.1.2). Catalysed by acetyl-CoA carboxylase, biotin carboxylase subunit: accC (FCS00_09380); acetyl-CoA carboxylase carboxyl transferase subunit alpha: FCS00_09430; acetyl-CoA carboxylase carboxyl transferase subunit beta: accD (FCS00_11185); acetyl-CoA carboxylase biotin carboxyl carrier protein: accB (FCS00_09375).
Step 2: Malonyl-CoA => Malonyl-[acyl-carrier protein]. Malonyl-CoA + Acyl-carrier protein <=> CoA + Malonyl-[acyl-carrier protein] (R01626, EC 2.3.1.39). Catalysed by [acyl-carrier-protein] S-malonyltransferase: fabD (FCS00_12260).
Step 3: From the substrate of step 1: Acetyl-CoA => Acetyl-[acyl-carrier protein]. Reaction R01624. No gene is listed for this step.
Step 4: Acetyl-[acyl-carrier protein] + Malonyl-[acyl-carrier protein] => Acetoacetyl-[acp]. Reaction R04355 (fabF), as in step 1 of reaction sequence 1.
* Alternative to steps 3-4: Acetyl-CoA + Malonyl-[acyl-carrier protein] => Acetoacetyl-[acp]. Acetyl-CoA + Malonyl-[acyl-carrier protein] <=> Acetoacetyl-[acp] + CoA + CO2 (R10707, EC 2.3.1.180). Catalysed by 3-oxoacyl-[acyl-carrier-protein] synthase III: FCS00_01325, FCS00_03510.

Further reactions:
* Hexadecanoic acid => Palmitoyl-CoA. ATP + Hexadecanoic acid + CoA <=> AMP + Palmitoyl-CoA + Diphosphate (R01280, EC 6.2.1.3). Catalysed by long-chain-fatty-acid---CoA ligase: FCS00_15355, FCS00_18985.
* Acyl-[acyl-carrier protein] + Malonyl-[acyl-carrier protein] => 3-Oxoacyl-[acyl-carrier protein]. Acyl-[acyl-carrier protein] + Malonyl-[acyl-carrier protein] <=> 3-Oxoacyl-[acyl-carrier protein] + CO2 + Acyl-carrier protein (R02768, EC 2.3.1.179). Catalysed by 3-oxoacyl-[acyl-carrier-protein] synthase II: fabF.
* 3-Oxoacyl-[acyl-carrier protein] <=> (3R)-3-Hydroxyacyl-[acyl-carrier protein]. (3R)-3-Hydroxyacyl-[acyl-carrier protein] + NADP+ <=> 3-Oxoacyl-[acyl-carrier protein] + NADPH + H+ (R02767, EC 1.1.1.100). Catalysed by 3-oxoacyl-[acyl-carrier protein] reductase: fabG.
* (3R)-3-Hydroxyacyl-[acyl-carrier protein] <=> trans-2,3-Dehydroacyl-[acyl-carrier protein]. (3R)-3-Hydroxyacyl-[acyl-carrier protein] <=> trans-2,3-Dehydroacyl-[acyl-carrier protein] + H2O (R10208, EC 4.2.1.59). Catalysed by UDP-3-O-[3-hydroxymyristoyl] N-acetylglucosamine deacetylase / 3-hydroxyacyl-[acyl-carrier-protein] dehydratase: FCS00_16790.
* trans-2,3-Dehydroacyl-[acyl-carrier protein] <=> Acyl-[acyl-carrier protein]. Acyl-[acyl-carrier protein] + NAD+ <=> trans-2,3-Dehydroacyl-[acyl-carrier protein] + NADH + H+ (R01403, EC 1.3.1.9). Catalysed by enoyl-[acyl-carrier protein] reductase / trans-2-enoyl-CoA reductase (NAD+): FCS00_16160; enoyl-[acyl-carrier protein] reductase II: FCS00_03955.
* Hexadecanoyl-[acp] + Malonyl-[acyl-carrier protein] => 3-Oxostearoyl-[acp]. Hexadecanoyl-[acp] + Malonyl-[acyl-carrier protein] <=> 3-Oxostearoyl-[acp] + Acyl-carrier protein + CO2 (R07762, EC 2.3.1.179). Catalysed by 3-oxoacyl-[acyl-carrier-protein] synthase II: fabF.
* 3-Oxostearoyl-[acp] <=> (3R)-3-Hydroxyoctadecanoyl-[acyl-carrier protein]. 3-Oxostearoyl-[acp] + NADPH + H+ <=> (3R)-3-Hydroxyoctadecanoyl-[acyl-carrier protein] + NADP+ (R07763, EC 1.1.1.100). Catalysed by 3-oxoacyl-[acyl-carrier protein] reductase: fabG.
* (2E)-Octadecenoyl-[acp] <=> Octadecanoyl-[acyl-carrier protein]. (2E)-Octadecenoyl-[acp] + NADH + H+ <=> Octadecanoyl-[acyl-carrier protein] + NAD+ (R07765, EC 1.3.1.9). Catalysed by enoyl-[acyl-carrier protein] reductase II: FCS00_03955.
* Octadecanoyl-[acyl-carrier protein] => Oleoyl-[acyl-carrier protein]. Octadecanoyl-[acyl-carrier protein] + 2 Reduced ferredoxin + Oxygen + 2 H+ <=> Oleoyl-[acyl-carrier protein] + 2 Oxidized ferredoxin + 2 H2O (R03370, EC 1.14.19.2). Catalysed by acyl-[acyl-carrier protein] desaturase: FCS00_18040.
* Hexadecanoyl-[acp] => Hexadecenoyl-[acyl-carrier protein]. Hexadecanoyl-[acp] + 2 Reduced ferredoxin + Oxygen + 2 H+ <=> Hexadecenoyl-[acyl-carrier protein] + 2 Oxidized ferredoxin + 2 H2O (R08161, EC 1.14.19.2). Catalysed by acyl-[acyl-carrier protein] desaturase: FCS00_18040.
* Long-chain fatty acid => Long-chain acyl-CoA. ATP + Long-chain fatty acid + CoA <=> AMP + Diphosphate + Long-chain acyl-CoA (R00390, EC 6.2.1.3). Catalysed by long-chain-fatty-acid---CoA ligase: FCS00_15355, FCS00_18985.

Other genes on the map:
* FCS00_09030: acyl carrier protein [K02078]

Name of this pathway: Fatty acid biosynthesis - Elizabethkingia sp. 2-6
KEGG pathway elz00061
Class: Metabolism > Lipid metabolism

Modules complete in this genome:
* beta-Oxidation, acyl-CoA synthesis (M00086)
* Fatty acid biosynthesis, initiation (M00082)
* Fatty acid biosynthesis, elongation (M00083)
